# Protein biosynthesis > translation initiation > mRNA loading > mRNA poly-A-tail binding factor (PABP)

Organism: Oryza sativa Kitaake
Source: MapMan bin assignment (PLAZA 5.0)

Genes assigned to this bin (5):
- OsKitaake03g130400
- OsKitaake04g189700
- OsKitaake06g200700
- OsKitaake08g110700
- OsKitaake09g007000

Identifier: 17.4.2.5
Parent bin: Protein biosynthesis > translation initiation > mRNA loading
